One subsystem of 16bestgem Ascophyllum nodosum MALE, a genome-scale metabolic model of Ascophyllum nodosum: 7 reactions and 81 genes.

reaction | equation | compartment | EC | gene rule | PMID
Acetyl-CoA:acetyl-CoA C-acetyltransferase | 2 acetyl-CoA <=> acetoacetyl-CoA + CoA | cytosol | - | (A_nodosum_M_contig515_4_2) or (A_nodosum_M_contig809_7_2) or (A_nodosum_M_contig1156_9_4) or (A_nodosum_M_contig1058_44_2 and A_nodosum_M_contig4950_8_1) or (A_nodosum_M_contig1318_15_1) or (A_nodosum_M_contig305_1_4) or (A_nodosum_M_contig2161_6_1) or (A_nodosum_M_contig7071_1_1) or (A_nodosum_M_contig191_22_2) | -
3-hydroxyacyl-CoA dehydrogenase | (S)-3-hydroxybutanoyl-CoA + NAD+ <=> acetoacetyl-CoA + NADH + H+ | cytosol | - | (A_nodosum_M_contig130_14_2) or (A_nodosum_M_contig305_1_4) or (A_nodosum_M_contig711_18_2) or (A_nodosum_M_contig1156_9_4) or (A_nodosum_M_contig354_29_1 and A_nodosum_M_contig55_37_1) or (A_nodosum_M_contig474_27_1) or (A_nodosum_M_contig12_59_4) or (A_nodosum_M_contig15_147_1) or (A_nodosum_M_contig760_22_1) or (A_nodosum_M_contig7071_1_1) | -
(R)-2-Methyl-3-oxopropanoyl-CoA CoA-carbonylmutase | (R)-methylmalonyl-CoA <=> succinyl-CoA | cytosol | - | (A_nodosum_M_contig1222_8_2) or (A_nodosum_M_contig104_35_5) or (A_nodosum_M_contig358_3_1) or (A_nodosum_M_contig3_69_10) or (A_nodosum_M_contig2591_7_1 and A_nodosum_M_contig2591_4_1) or (A_nodosum_M_contig249_25_4) or (A_nodosum_M_contig105_27_1) or (A_nodosum_M_contig101_47_2) or (A_nodosum_M_contig19_116_1) | -
Propanoyl-CoA:carbon-dioxide ligase (ADP-forming) | ATP + propanoyl-CoA + hydrogencarbonate <=> H+ + (S)-methylmalonyl-CoA + phosphate + ADP | cytosol | - | (A_nodosum_M_contig1317_2_1) or (A_nodosum_M_contig6781_1_1 and A_nodosum_M_contig642_31_1) or (A_nodosum_M_contig472_30_1) or (A_nodosum_M_contig6781_1_1) or (A_nodosum_M_contig1249_1_1 and A_nodosum_M_contig1385_7_1 and A_nodosum_M_contig111_24_2 and A_nodosum_M_contig78_26_1) or (A_nodosum_M_contig642_31_1) or (A_nodosum_M_contig54_4_5) or (A_nodosum_M_contig93_43_1) or (A_nodosum_M_contig1377_3_3) or (A_nodosum_M_contig472_30_1 and A_nodosum_M_contig445_49_4) | -
Carbonic acid hydro-lyase | hydrogencarbonate + H+ <=> CO2 + H2O | cytosol | - | (A_nodosum_M_contig1131_1_2 and A_nodosum_M_contig808_19_1 and A_nodosum_M_contig808_14_1 and A_nodosum_M_contig50_79_1) or (A_nodosum_M_contig3362_2_1 and A_nodosum_M_contig1393_1_1 and A_nodosum_M_contig1452_2_1 and A_nodosum_M_contig294_5_1 and A_nodosum_M_contig202_19_1 and A_nodosum_M_contig3170_2_1 and A_nodosum_M_contig2525_16_3 and A_nodosum_M_contig1393_4_1 and A_nodosum_M_contig509_11_1 and A_nodosum_M_contig202_4_1 and A_nodosum_M_contig1452_6_1 and A_nodosum_M_contig3096_8_1 and A_nodosum_M_contig5099_1_1 and A_nodosum_M_contig1393_2_1 and A_nodosum_M_contig202_18_1 and A_nodosum_M_contig89_78_3 and A_nodosum_M_contig3448_2_1 and A_nodosum_M_contig509_9_1 and A_nodosum_M_contig1452_8_3 and A_nodosum_M_contig509_6_1 and A_nodosum_M_contig1619_8_1 and A_nodosum_M_contig3096_9_1 and A_nodosum_M_contig8604_1_1 and A_nodosum_M_contig5519_1_1) or (A_nodosum_M_contig8907_1_1 and A_nodosum_M_contig626_5_1) or (A_nodosum_M_contig50_79_1) or (A_nodosum_M_contig1131_1_2 and A_nodosum_M_contig808_19_1 and A_nodosum_M_contig808_14_1) or (A_nodosum_M_contig89_78_3) or (A_nodosum_M_contig202_19_1 and A_nodosum_M_contig3170_2_1 and A_nodosum_M_contig2525_16_3 and A_nodosum_M_contig1393_4_1 and A_nodosum_M_contig5099_1_1 and A_nodosum_M_contig1452_8_3 and A_nodosum_M_contig202_4_1 and A_nodosum_M_contig1619_8_1 and A_nodosum_M_contig1452_6_1 and A_nodosum_M_contig3096_9_1 and A_nodosum_M_contig202_18_1 and A_nodosum_M_contig1452_2_1 and A_nodosum_M_contig8604_1_1 and A_nodosum_M_contig294_5_1 and A_nodosum_M_contig5519_1_1) or (A_nodosum_M_contig1393_1_1) or (A_nodosum_M_contig626_5_1) or (A_nodosum_M_contig202_19_1 and A_nodosum_M_contig202_18_1) or (A_nodosum_M_contig1452_6_1 and A_nodosum_M_contig294_5_1 and A_nodosum_M_contig8604_1_1) or (A_nodosum_M_contig8907_1_1) or (A_nodosum_M_contig1452_8_3 and A_nodosum_M_contig1452_2_1) or (A_nodosum_M_contig1619_8_1 and A_nodosum_M_contig5099_1_1) or (A_nodosum_M_contig3096_9_1 and A_nodosum_M_contig202_4_1 and A_nodosum_M_contig5519_1_1 and A_nodosum_M_contig1393_4_1) or (A_nodosum_M_contig808_19_1) or (A_nodosum_M_contig2525_16_3) or (A_nodosum_M_contig1131_1_2 and A_nodosum_M_contig808_14_1) or (A_nodosum_M_contig42_111_1) or (A_nodosum_M_contig202_19_1 and A_nodosum_M_contig3170_2_1 and A_nodosum_M_contig2525_16_3 and A_nodosum_M_contig5099_1_1 and A_nodosum_M_contig1393_4_1 and A_nodosum_M_contig1452_8_3 and A_nodosum_M_contig202_4_1 and A_nodosum_M_contig1619_8_1 and A_nodosum_M_contig1452_6_1 and A_nodosum_M_contig3096_9_1 and A_nodosum_M_contig1452_2_1 and A_nodosum_M_contig294_5_1 and A_nodosum_M_contig8604_1_1 and A_nodosum_M_contig202_18_1 and A_nodosum_M_contig89_78_3 and A_nodosum_M_contig5519_1_1) or (A_nodosum_M_contig25_124_5) | -
biotin carboxylase | hydrogencarbonate + a [biotin carboxyl-carrier-protein dimer]-N6-biotinyl-L-lysine + ATP => phosphate + a [carboxyl-carrier protein dimer]-N6-carboxybiotinyl-L-lysine + ADP + H+ | cytosol | - | (A_nodosum_M_contig244_4_1) or (A_nodosum_M_contig13_45_1 and A_nodosum_M_contig13_38_1) or (A_nodosum_M_contig445_49_4) or (A_nodosum_M_contig165_22_23) or (A_nodosum_M_contig22_33_26) or (A_nodosum_M_contig165_22_23 and A_nodosum_M_contig22_33_26) or (A_nodosum_M_contig472_30_1) or (A_nodosum_M_contig626_8_1) or (A_nodosum_M_contig1178_3_19) | -
RXN0-5055 | acetyl-CoA + a [carboxyl-carrier protein dimer]-N6-carboxybiotinyl-L-lysine => malonyl-CoA + a [biotin carboxyl-carrier-protein dimer]-N6-biotinyl-L-lysine | cytosol | - | (A_nodosum_M_contig1249_1_1 and A_nodosum_M_contig1385_7_1 and A_nodosum_M_contig111_24_2 and A_nodosum_M_contig78_26_1) or (A_nodosum_M_contig244_4_1) or (A_nodosum_M_contig6781_1_1 and A_nodosum_M_contig642_31_1) or (A_nodosum_M_contig165_22_23 and A_nodosum_M_contig22_33_26) or (A_nodosum_M_contig1317_2_1) or (A_nodosum_M_contig13_45_1 and A_nodosum_M_contig13_38_1) or (A_nodosum_M_contig165_22_23) or (A_nodosum_M_contig6781_1_1) or (A_nodosum_M_contig54_4_5) or (A_nodosum_M_contig2489_28_1) or (A_nodosum_M_contig22_33_26) or (A_nodosum_M_contig6766_1_1) or (A_nodosum_M_contig6766_1_1 and A_nodosum_M_contig2489_28_1) or (A_nodosum_M_contig1377_3_3) or (A_nodosum_M_contig642_31_1) or (A_nodosum_M_contig93_43_1) | -

Genes: A_nodosum_M_contig515_4_2, A_nodosum_M_contig809_7_2, A_nodosum_M_contig1156_9_4, A_nodosum_M_contig1058_44_2, A_nodosum_M_contig4950_8_1, A_nodosum_M_contig1318_15_1, A_nodosum_M_contig305_1_4, A_nodosum_M_contig2161_6_1, A_nodosum_M_contig7071_1_1, A_nodosum_M_contig191_22_2, A_nodosum_M_contig244_4_1, A_nodosum_M_contig13_45_1, A_nodosum_M_contig13_38_1, A_nodosum_M_contig445_49_4, A_nodosum_M_contig165_22_23, A_nodosum_M_contig22_33_26, A_nodosum_M_contig472_30_1, A_nodosum_M_contig626_8_1, A_nodosum_M_contig1178_3_19, A_nodosum_M_contig1222_8_2, A_nodosum_M_contig104_35_5, A_nodosum_M_contig358_3_1, A_nodosum_M_contig3_69_10, A_nodosum_M_contig2591_7_1, A_nodosum_M_contig2591_4_1, A_nodosum_M_contig249_25_4, A_nodosum_M_contig105_27_1, A_nodosum_M_contig101_47_2, A_nodosum_M_contig19_116_1, A_nodosum_M_contig1317_2_1, A_nodosum_M_contig6781_1_1, A_nodosum_M_contig642_31_1, A_nodosum_M_contig1249_1_1, A_nodosum_M_contig1385_7_1, A_nodosum_M_contig111_24_2, A_nodosum_M_contig78_26_1, A_nodosum_M_contig54_4_5, A_nodosum_M_contig93_43_1, A_nodosum_M_contig1377_3_3, A_nodosum_M_contig130_14_2, A_nodosum_M_contig711_18_2, A_nodosum_M_contig354_29_1, A_nodosum_M_contig55_37_1, A_nodosum_M_contig474_27_1, A_nodosum_M_contig12_59_4, A_nodosum_M_contig15_147_1, A_nodosum_M_contig760_22_1, A_nodosum_M_contig2489_28_1, A_nodosum_M_contig6766_1_1, A_nodosum_M_contig1131_1_2, A_nodosum_M_contig808_19_1, A_nodosum_M_contig808_14_1, A_nodosum_M_contig50_79_1, A_nodosum_M_contig3362_2_1, A_nodosum_M_contig1393_1_1, A_nodosum_M_contig1452_2_1, A_nodosum_M_contig294_5_1, A_nodosum_M_contig202_19_1, A_nodosum_M_contig3170_2_1, A_nodosum_M_contig2525_16_3, A_nodosum_M_contig1393_4_1, A_nodosum_M_contig509_11_1, A_nodosum_M_contig202_4_1, A_nodosum_M_contig1452_6_1, A_nodosum_M_contig3096_8_1, A_nodosum_M_contig5099_1_1, A_nodosum_M_contig1393_2_1, A_nodosum_M_contig202_18_1, A_nodosum_M_contig89_78_3, A_nodosum_M_contig3448_2_1, A_nodosum_M_contig509_9_1, A_nodosum_M_contig1452_8_3, A_nodosum_M_contig509_6_1, A_nodosum_M_contig1619_8_1, A_nodosum_M_contig3096_9_1, A_nodosum_M_contig8604_1_1, A_nodosum_M_contig5519_1_1, A_nodosum_M_contig8907_1_1, A_nodosum_M_contig626_5_1, A_nodosum_M_contig42_111_1, A_nodosum_M_contig25_124_5

Subsystem: 3-hydroxypropanoate/4-hydroxybutanate cycle